# Glycerolipid metabolism - Serratia liquefaciens
KEGG pathway slq00561
Organism: Serratia liquefaciens (Prokaryotes > Bacteria > Enterobacteria > Serratia)
The steps and any description are KEGG's general ones. This genome's genes are matched to them by orthology.
Only part of this genome's gene assignments is listed here.
Class: Metabolism > Lipid metabolism

## Reactions
- sn-Glycerol 3-phosphate => 1-Acyl-sn-glycerol 3-phosphate. sn-Glycerol 3-phosphate + Acyl-CoA <=> 1-Acyl-sn-glycerol 3-phosphate + CoA (R00851, EC 2.3.1.15). Catalysed by glycerol-3-phosphate O-acyltransferase: M495_22470.
- 1-Acyl-sn-glycerol 3-phosphate => Phosphatidate. Phosphatidate + CoA <=> 1-Acyl-sn-glycerol 3-phosphate + Acyl-CoA (R02241, EC 2.3.1.51). Catalysed by 1-acyl-sn-glycerol-3-phosphate acyltransferase: M495_21400.
- Glycerol => sn-Glycerol 3-phosphate. ATP + Glycerol <=> ADP + sn-Glycerol 3-phosphate (R00847, EC 2.7.1.30). Catalysed by glycerol kinase: M495_13490, glpK (M495_24075).
- Acyl phosphate + sn-Glycerol 3-phosphate => 1-Acyl-sn-glycerol 3-phosphate. Acyl phosphate + sn-Glycerol 3-phosphate <=> 1-Acyl-sn-glycerol 3-phosphate + Orthophosphate (R12241, EC 2.3.1.275). Catalysed by acyl phosphate:glycerol-3-phosphate acyltransferase: M495_21595.
- 1,2-Diacyl-sn-glycerol => Phosphatidate. ATP + 1,2-Diacyl-sn-glycerol <=> ADP + Phosphatidate (R02240, EC 2.7.1.107). Catalysed by diacylglycerol kinase (ATP): M495_15835, M495_22465.
- Digalactosyl-diacylglycerol => 1,2-Diacyl-3-beta-D-galactosyl-sn-glycerol. Digalactosyl-diacylglycerol + H2O <=> 1,2-Diacyl-3-beta-D-galactosyl-sn-glycerol + D-Galactose (R04470, EC 3.2.1.22). Catalysed by alpha-galactosidase: M495_15820.
- Glycerol <=> Glycerone. Glycerol + NAD+ <=> Glycerone + NADH + H+ (R01034, EC 1.1.1.6). Catalysed by glycerol dehydrogenase: gldA (M495_21480).
- Glycerone => Glycerone phosphate. Phosphoenolpyruvate + Glycerone <=> Pyruvate + Glycerone phosphate (R01012, EC 2.7.1.121). Catalysed by phosphoenolpyruvate---glycerone phosphotransferase subunit DhaK: M495_21475; phosphoenolpyruvate---glycerone phosphotransferase subunit DhaL: M495_21470; phosphoenolpyruvate---glycerone phosphotransferase subunit DhaM: M495_21465.
- D-Glycerate => 2-Phospho-D-glycerate. D-Glycerate + ATP <=> 2-Phospho-D-glycerate + ADP (R08572, EC 2.7.1.165). Catalysed by glycerate 2-kinase: M495_04955.
- Glycerol <=> D-Glyceraldehyde. Glycerol + NADP+ <=> D-Glyceraldehyde + NADPH + H+ (R01041, EC 1.1.1.2). Catalysed by alcohol dehydrogenase (NADP+): M495_22360.
- Acyl-[acyl-carrier protein] => Acyl phosphate. Acyl-[acyl-carrier protein] + Orthophosphate <=> Acyl phosphate + Acyl-carrier protein (R12240, EC 2.3.1.274). Catalysed by phosphate acyltransferase: M495_09160.
